Pathway: Sulfur metabolism - Haploplasma axanthum
KEGG pathway aaxa00920
Organism: Haploplasma axanthum (Prokaryotes > Bacteria > Mycoplasmatota > Haploplasma)
Derived from the reference map by orthology, which does not show that the pathway is active here.
Class: Metabolism > Energy metabolism

Reactions
3'-Phosphoadenylyl sulfate => Adenylyl sulfate. 3'-Phosphoadenylyl sulfate + H2O <=> Adenylyl sulfate + Orthophosphate (R00508, EC 3.1.3.7). Catalysed by bifunctional oligoribonuclease and PAP phosphatase NrnA: nrnA_1 (NCTC10138_00413), nrnA_2 (NCTC10138_00414).
Alkanesulfonate => Sulfite. Alkanesulfonate + Reduced FMN + Oxygen <=> Aldehyde + FMN + Sulfite + H2O (R07210, EC 1.14.14.5). Catalysed by FMN reductase: azr_2 (NCTC10138_01226).
Methanesulfonic acid => Sulfite. Methanesulfonic acid + Reduced FMN + Oxygen <=> FMN + Sulfite + H2O + Formaldehyde (R10206, EC 1.14.14.34, 1.14.14.5). Catalysed by FMN reductase: azr_2.
